L-cysteine biosynthesis in Panthera tigris altaica

Class: Amino-acid biosynthesis. Proteins placed by automatic annotation (unreviewed entries).

Sub-pathway: L-cysteine from L-homocysteine and L-serine
Step 2 of 2: cystathionine gamma-lyase (EC 4.4.1.1); homocysteine desulfhydrase (EC 4.4.1.2). Genes: ENSPTIG00000019906.1 (A0A8C9KKB6)
  L,L-cystathionine + H2O = 2-oxobutanoate + L-cysteine + NH4(+) [RHEA:14005]
  L-homocysteine + H2O = 2-oxobutanoate + hydrogen sulfide + NH4(+) + H(+) [RHEA:14501]
  L-cysteine + H2O = hydrogen sulfide + pyruvate + NH4(+) + H(+) [RHEA:24931]
  L-homoserine = 2-oxobutanoate + NH4(+) [RHEA:24923]
  L-selenocystathionine + H2O = L-selenocysteine + 2-oxobutanoate + NH4(+) [RHEA:31151]
Step 2 of 2: cystathionine gamma-lyase (EC 4.4.1.1); homocysteine desulfhydrase (EC 4.4.1.2). Genes: ENSPTIG00000019906.1 (A0A8C9KG13)
  L,L-cystathionine + H2O = 2-oxobutanoate + L-cysteine + NH4(+) [RHEA:14005]
  L-cysteine + H2O = hydrogen sulfide + pyruvate + NH4(+) + H(+) [RHEA:24931]
  L-homoserine = 2-oxobutanoate + NH4(+) [RHEA:24923]
  L-homocysteine + H2O = 2-oxobutanoate + hydrogen sulfide + NH4(+) + H(+) [RHEA:14501]
  L-selenocystathionine + H2O = L-selenocysteine + 2-oxobutanoate + NH4(+) [RHEA:31151]
